Ubiquinone and other terpenoid-quinone biosynthesis in Lachancea thermotolerans
Subsystem of Lachancea_thermotolerans (Yeast-Species-GEMs, models), a genome-scale metabolic model of Lachancea thermotolerans. It holds 10 reactions and 11 genes.

1. 2-hexaprenyl-6-methoxyphenol monooxygenase (r_0022), EC 1.14.13.-, 2.1.1.114, 2.1.1.201, 2.1.1.64, 2.7.-.-
   2-hexaprenyl-6-methoxyphenol + oxygen => 2-hexaprenyl-6-methoxy-1,4-benzoquinone + H2O  (mitochondrion)
   Genes: COQ4 and COQ8 and COQ6 and COQ9 and COQ5 and COQ3 and CAT5

2. 2-hexaprenyl-6-methoxy-1,4-benzoquinone methyltransferase (r_0021), EC 1.14.13.-, 2.1.1.114, 2.1.1.201, 2.1.1.64, 2.7.-.-
   2-hexaprenyl-6-methoxy-1,4-benzoquinone + S-adenosyl-L-methionine => 2-hexaprenyl-6-methoxy-3-methyl-1,4-benzoquinone + H+ + S-adenosyl-L-homocysteine  (mitochondrion)
   Genes: COQ4 and COQ8 and COQ6 and COQ9 and COQ5 and COQ3 and CAT5

3. quinone oxidoreductase (r_0963), EC 1.14.13.-, 2.1.1.114, 2.1.1.201, 2.1.1.64, 2.7.-.-
   2-hexaprenyl-6-methoxy-3-methyl-1,4-benzoquinone + H+ + NADH + oxygen => 2-hexaprenyl-5-hydroxy-6-methoxy-3-methyl-1,4-benzoquinone + H2O + NAD  (mitochondrion)
   Genes: COQ4 and COQ8 and COQ6 and COQ9 and COQ5 and COQ3 and CAT5

4. hexaprenyldihydroxybenzoate methyltransferase (r_0532), EC 1.14.13.-, 2.1.1.114, 2.1.1.201, 2.1.1.64, 2.7.-.-
   2-hexaprenyl-5-hydroxy-6-methoxy-3-methyl-1,4-benzoquinone + H+ + S-adenosyl-L-methionine => S-adenosyl-L-homocysteine + ubiquinol-6  (mitochondrion)
   Genes: COQ4 and COQ8 and COQ6 and COQ9 and COQ5 and COQ3 and CAT5

5. hydroxybenzoate octaprenyltransferase (r_0555), EC 2.5.1.39
   4-hydroxybenzoate + hexaprenyl diphosphate => 3-hexaprenyl-4-hydroxybenzoic acid + diphosphate  (mitochondrion)
   Genes: COQ2

6. S-adenosyl-L-methionine:3-hexaprenyl-4,5-dihydroxylate O-methyltransferase (r_0985), EC 1.14.13.-, 2.1.1.114, 2.1.1.201, 2.1.1.64, 2.7.-.-
   3-hexaprenyl-4,5-dihydroxybenzoic acid + S-adenosyl-L-methionine => 3-hexaprenyl-4-hydroxy-5-methoxybenzoic acid + H+ + S-adenosyl-L-homocysteine  (mitochondrion)
   Genes: COQ4 and COQ8 and COQ6 and COQ9 and COQ5 and COQ3 and CAT5

7. 2-aminoadipate transaminase (r_0018), EC 2.6.1.39, 2.6.1.57, 2.6.1.7
   2-oxoadipic acid + L-glutamate <=> 2-oxoglutarate + L-2-aminoadipate  (cytoplasm)
   Genes: YER152C or ARO8 or BNA3

8. phenylalanine transaminase (r_0851), EC 2.6.1.39, 2.6.1.57
   2-oxoglutarate + L-phenylalanine <=> keto-phenylpyruvate + L-glutamate  (cytoplasm)
   Genes: ARO8

9. tyrosine transaminase (r_1063), EC 2.6.1.39, 2.6.1.57
   3-(4-hydroxyphenyl)pyruvate + L-glutamate <=> 2-oxoglutarate + L-tyrosine  (cytoplasm)
   Genes: ARO8

10. tryptophan transaminase (r_1056), EC 2.6.1.39, 2.6.1.57
   2-oxoglutarate + L-tryptophan => indole-3-pyruvate + L-glutamate  (cytoplasm)
   Genes: ARO8

Genes: YER152C, ARO8, BNA3, COQ4, COQ8, COQ6, COQ9, COQ5, COQ3, CAT5, COQ2